MapMan bin: Phytohormone action > signalling peptides > CRP (cysteine-rich-peptide) category > EC1-peptide activity
Species: Magnolia biondii
Database: MapMan bin assignment (PLAZA 5.0)
Identifier: 11.10.2.5
Parent bin: Phytohormone action > signalling peptides > CRP (cysteine-rich-peptide) category
Child terms with annotated genes: Phytohormone action > signalling peptides > CRP (cysteine-rich-peptide) category > EC1-peptide activity > EC1-precursor polypeptide (6)

Phytohormone action > signalling peptides > CRP (cysteine-rich-peptide) category > EC1-peptide activity > EC1-precursor polypeptide (6):
MBI16_g15525_MAGBIO MBI17_g24511_MAGBIO MBI17_g24664_MAGBIO MBI18_g10388_MAGBIO MBI19_g47477_MAGBIO MBI19_g48071_MAGBIO
